Putrescine biosynthesis via L-ornithine pathway in Sesamum indicum

Class: Amine and polyamine biosynthesis. Proteins placed by automatic annotation (unreviewed entries).

Sub-pathway: putrescine from L-ornithine
Step 1 of 1: ornithine decarboxylase (EC 4.1.1.17). Genes: LOC105165953 (A0A6I9TJZ9)
  L-ornithine + H(+) = putrescine + CO2 [RHEA:22964]
